# LOC105173242 targets

Organism: Sesamum indicum
Source: PlantRegMap
Method: promoter motif matches that lie in conserved elements or pass the FunTFBS conservation filter

Targets with a functional binding site (FunTFBS) (3):
LOC105179292, TRNAC-GCA, TRNAR-ACG

Targets with a motif in a conserved element (28):
LOC105160424 LOC105165052 LOC105157523 LOC105179347 LOC105162156 LOC105172339 LOC105178875 LOC105163271 LOC105157925 LOC105170951 LOC105169113 LOC105178559 LOC105161276 LOC105164104 LOC105162157 LOC105170142 LOC105174201 LOC105155578 LOC105166773 LOC105179771 LOC105176622 LOC105173411 LOC105180266 LOC105167035 LOC105155633
LOC105163360 LOC105160403 LOC105167222

Product: putative WRKY transcription factor 12
